# Mismatch repair - Actibacterium sp. EMB200-NS6
KEGG pathway con03430
Organism: Actibacterium sp. EMB200-NS6 (Prokaryotes > Bacteria > Alphaproteobacteria > Actibacterium)
Genes are placed on KEGG's reference pathway by orthology. The organism may not use every step.
Only part of this genome's gene assignments is listed here.
Class: Genetic Information Processing > Replication and repair

## Genes
- TQ29_08605: NAD-dependent DNA ligase LigA [K01972; EC 6.5.1.2]
- TQ29_02750: DNA polymerase III subunit alpha [K02337; EC 2.7.7.7]
- TQ29_01005: DNA polymerase III subunit beta [K02338; EC 2.7.7.7]
- TQ29_07555: DNA polymerase III subunit chi [K02339; EC 2.7.7.7]
- TQ29_16995: DNA polymerase III subunit delta [K02340; EC 2.7.7.7]
- TQ29_11525: DNA polymerase III subunit delta' [K02341; EC 2.7.7.7]
- TQ29_00160: DNA polymerase III subunit epsilon [K02342; EC 2.7.7.7]
- TQ29_15010: DNA polymerase III subunits gamma and tau [K02343; EC 2.7.7.7]
- TQ29_00245: DNA mismatch repair protein MutS [K03555]
- TQ29_11925: exodeoxyribonuclease VII large subunit [K03601; EC 3.1.11.6]
- TQ29_17310: exodeoxyribonuclease VII small subunit [K03602; EC 3.1.11.6]
- TQ29_05925: DNA helicase II [K03657; EC 5.6.2.4]
